beta-Lactam resistance - Candidatus Sumerlaea chitinivorans
KEGG pathway schv01501
Organism: Candidatus Sumerlaea chitinivorans (Prokaryotes > Bacteria > Bacteria incertae sedis > Sumerlaea)
Projected from a reference pathway through KEGG orthologs, so not all of it need apply to this organism.
Class: Human Diseases > Drug resistance: antimicrobial

## Interactions and regulation (reference wiring, genes placed by orthology)
  beta-Lactam antibiotics inhibits BRCON_0960 [mrcA], BRCON_1610 [ftsI] and the complex of BRCON_2770 [acrA] + BRCON_0650 [tolC].
  beta-Lactam antibiotics indirectly activates BRCON_2067 [ampG].
  BRCON_2067 [ampG] indirectly activates BRCON_2611 [nagZ].

## Genes
  BRCON_2611: Beta-hexosaminidase, GH3 family [K01207; EC 3.2.1.52]
  BRCON_2770: Cobalt/zinc/cadmium efflux RND transporter, membrane fusion protein, CzcB family [K03585]
  BRCON_1610: Cell division protein FtsI [Peptidoglycan synthetase] [K03587; EC 3.4.16.4]
  BRCON_0960: Multimodular transpeptidase-transglycosylase [K05366; EC 2.4.99.28, 3.4.16.4]
  BRCON_2067: MFS transporter, PAT family, beta-lactamase induction signal transducer AmpG [K08218]
  BRCON_0650: Outer membrane protein [K12340]
